FAD biosynthesis in Humisphaera borealis

Class: Cofactor biosynthesis. Proteins placed by automatic annotation (unreviewed entries).

Sub-pathway: FAD from FMN
Step 1 of 1: FAD synthase (EC 2.7.7.2); riboflavin kinase (EC 2.7.1.26). Genes: ribF (IPV69_05710, A0A7M2WZF9)
  FMN + ATP + H(+) = FAD + diphosphate [RHEA:17237]
  riboflavin + ATP = FMN + ADP + H(+) [RHEA:14357]
